Complex: Predicted complex ARMC1-BAG2-BAG3-BAG5 and others
Organism: Homo sapiens
Complex Portal accession: CPX-20754

Components:
TUSC2 (Tumor suppressor candidate 2, UniProt O75896)
HSPA4L (Heat shock 70 kDa protein 4L, UniProt O95757)
BAG2 (BAG family molecular chaperone regulator 2, UniProt O95816)
BAG3 (BAG family molecular chaperone regulator 3, UniProt O95817)
HSPA1B (Heat shock 70 kDa protein 1B, UniProt P0DMV9)
HSPA8 (Heat shock cognate 71 kDa protein, UniProt P11142)
POU2F1 (POU domain, class 2, transcription factor 1, UniProt P14859)
HSPA6 (Heat shock 70 kDa protein 6, UniProt P17066)
DNAJB1 (DnaJ homolog subfamily B member 1, UniProt P25685)
STIP1 (Stress-induced-phosphoprotein 1, UniProt P31948)
HSPA1L (Heat shock 70 kDa protein 1-like, UniProt P34931)
HSPA4 (Heat shock 70 kDa protein 4, UniProt P34932)
HSPA2 (Heat shock-related 70 kDa protein 2, UniProt P54652)
MLF2 (Myeloid leukemia factor 2, UniProt Q15773)
HERC4 (Probable E3 ubiquitin-protein ligase HERC4, UniProt Q5GLZ8)
C3orf38 (Uncharacterized protein C3orf38, UniProt Q5JPI3)
PNPLA5 (Patatin-like phospholipase domain-containing protein 5, UniProt Q7Z6Z6)
CCDC117 (Coiled-coil domain-containing protein 117, UniProt Q8IWD4)
METTL21A (Protein N-lysine methyltransferase METTL21A, UniProt Q8WXB1)
HSPH1 (Heat shock protein 105 kDa, UniProt Q92598)
DNAJC7 (DnaJ homolog subfamily C member 7, UniProt Q99615)
ILRUN (Protein ILRUN, UniProt Q9H6K1)
ARMC1 (Armadillo repeat-containing protein 1, UniProt Q9NVT9)
HSPBP1 (Hsp70-binding protein 1, UniProt Q9NZL4)
DNAJB4 (DnaJ homolog subfamily B member 4, UniProt Q9UDY4)
BAG5 (BAG family molecular chaperone regulator 5, UniProt Q9UL15)
STUB1 (E3 ubiquitin-protein ligase CHIP, UniProt Q9UNE7)

hu.MAP: huMAP3_07919.1
Evidence: machine learning method evidence used in automatic assertion (ECO:0008004)